# cell wall > modification

Organism: Eucalyptus grandis
Source: MapMan bin assignment (MapMan 3, Phytozome 201)

Genes assigned to this bin (67):
- XM_030646923.1
- LOC104438759 (EG45-like domain containing protein)
- EUGRSUZ_A01269
- LOC104435971 (probable xyloglucan endotransglucosylase/hydrolase protein 23)
- LOC104422260 (expansin-A10)
- LOC104444461 (putative expansin-B2)
- LOC104435976 (probable xyloglucan endotransglucosylase/hydrolase protein 23)
- LOC104435992 (EG45-like domain containing protein)
- XM_030643639.1
- LOC104427796 (xyloglucan endotransglucosylase/hydrolase protein 2)
- XM_030645722.1
- LOC104448870 (expansin-A11)
- LOC104416315 (xyloglucan endotransglucosylase/hydrolase protein 2)
- LOC104435406 (EG45-like domain containing protein)
- EUGRSUZ_L03394
- LOC104424356 (expansin-B15)
- EUGRSUZ_B02700
- LOC108956024 (xyloglucan endotransglucosylase/hydrolase protein 2)
- LOC104435973 (probable xyloglucan endotransglucosylase/hydrolase protein 23)
- XM_030631702.1
- LOC104434058 (xyloglucan endotransglucosylase/hydrolase protein 31)
- LOC104456417 (xyloglucan endotransglucosylase/hydrolase protein 9)
- LOC104443623 (expansin-like B1)
- LOC104443621 (expansin-like B1)
- LOC104441748 (probable xyloglucan endotransglucosylase/hydrolase protein 16)
- LOC104454301 (expansin-A4)
- EUGRSUZ_C00177
- LOC104456533 (xyloglucan endotransglucosylase/hydrolase protein 2)
- LOC104443626 (expansin-like B1)
- EUGRSUZ_E01616
- LOC104424824 (xyloglucan endotransglucosylase/hydrolase protein 9)
- LOC104437322 (probable xyloglucan endotransglucosylase/hydrolase protein 23)
- LOC104444462 (putative expansin-B2)
- LOC104428524 (probable xyloglucan endotransglucosylase/hydrolase protein 23)
- EUGRSUZ_F02620
- EUGRSUZ_B02703
- LOC104449761 (expansin-A13)
- LOC104422490 (expansin-A4)
- LOC104419919 (expansin-A15)
- LOC104416255 (xyloglucan endotransglucosylase/hydrolase protein 9)
- LOC104454460 (expansin-A8)
- LOC104453636 (probable xyloglucan endotransglucosylase/hydrolase protein 28)
- LOC104435967 (probable xyloglucan endotransglucosylase/hydrolase protein 23)
- LOC104438760 (EG45-like domain containing protein)
- LOC104435963 (probable xyloglucan endotransglucosylase/hydrolase protein 23)
- XM_030637521.1
- LOC104419009 (expansin-like A2)
- EUGRSUZ_G02490
- EUGRSUZ_A00988
- EUGRSUZ_K02716
- LOC104451949 (expansin-A22)
- LOC104444460 (putative expansin-B2)
- LOC104451948 (expansin-A22)
- LOC104419368 (expansin-A10)
- XM_030629851.1
- LOC104435972 (probable xyloglucan endotransglucosylase/hydrolase protein 23)
- EUGRSUZ_C00179
- LOC104443500 (probable xyloglucan endotransglucosylase/hydrolase protein 30)
- LOC104453512 (xyloglucan endotransglucosylase/hydrolase 1)
- LOC104432727 (expansin-A4)
- LOC104441739 (xyloglucan endotransglucosylase/hydrolase protein 22)
- LOC104444454 (putative expansin-B2)
- EUGRSUZ_G00712
- LOC104441732 (xyloglucan endotransglucosylase/hydrolase 2)
- EUGRSUZ_E01626
- LOC104432369 (expansin-A4)
- XM_030628075.1

Identifier: 10.7
Parent bin: cell wall
